# Cdo1
Organism: Mus musculus (translated from human by orthology)
Evidence: text mining, prediction, high-throughput screens or automatic expansion of pathway diagrams; not curated as such by hand
Identifier: P60334
Protein name: Cysteine dioxygenase type 1

Text-mined or predicted regulation:
- Transcription factors without a cited paper, each regulates transcription of Cdo1: Cebpa, Gata2, Sox2 [PAZAR, DoRothEA confidence D]; Znf263 [ENCODE-proximal, PAZAR, DoRothEA confidence D]